Protein lipoylation via endogenous pathway in Hymenobacter lutimineralis

Class: Protein modification. Proteins placed by automatic annotation (unreviewed entries).

Sub-pathway: protein N(6)-(lipoyl)lysine from octanoyl-[acyl-carrier-protein]
Step 1 of 2: lipoyl(octanoyl) transferase (EC 2.3.1.181). Genes: lipB (FY528_04425, A0A5D6VCG5)
  octanoyl-[ACP] + L-lysyl-[protein] = N(6)-octanoyl-L-lysyl-[protein] + holo-[ACP] + H(+) [RHEA:17665]
Step 2 of 2: lipoyl synthase (EC 2.8.1.8). Genes: lipA (FY528_11925, A0A5D6V2Z7)
  [[Fe-S] cluster scaffold protein carrying a second [4Fe-4S](2+) cluster] + N(6)-octanoyl-L-lysyl-[protein] + 2 oxidized [2Fe-2S]-[ferredoxin] + 2 S-adenosyl-L-methionine + 4 H(+) = [[Fe-S] cluster scaffold protein] + N(6)-[(R)-dihydrolipoyl]-L-lysyl-[protein] + 4 Fe(3+) + 2 hydrogen sulfide + 2 5'-deoxyadenosine + 2 L-methionine + 2 reduced [2Fe-2S]-[ferredoxin] [RHEA:16585]
